# Gins3
Organism: Mus musculus (translated from human by orthology)
Evidence: text mining, prediction, high-throughput screens or automatic expansion of pathway diagrams; not curated as such by hand
Identifier: Q9CY94
Protein name: DNA replication complex GINS protein PSF3

Text-mined or predicted regulation:
E2f4 (Transcription factor E2F4) regulates transcription of Gins3 [HTRIdb, PAZAR, DoRothEA confidence D; PMID 17531812]
Transcription factors without a cited paper, each regulates transcription of Gins3: Ctcf, Egr1, Ets1, Foxa1, Hnf4a, Stat1, Tal1, Tfap2c [PAZAR, DoRothEA confidence D]; Setdb1, Six5, Zbtb11 [ReMap, DoRothEA confidence D]; Srf [ENCODE-proximal]